L-tryptophan biosynthesis in Ciceribacter ferrooxidans

Class: Amino-acid biosynthesis. Proteins placed by automatic annotation (unreviewed entries).

Sub-pathway: L-tryptophan from chorismate
Step 1 of 5: anthranilate synthase (EC 4.1.3.27). Genes: EUU22_12390 (A0A4Q2T0H3)
  chorismate + L-glutamine = anthranilate + pyruvate + L-glutamate + H(+) [RHEA:21732]
Step 2 of 5: anthranilate phosphoribosyltransferase (EC 2.4.2.18). Genes: trpD (EUU22_04930, A0A4Q2TF69)
  N-(5-phospho-beta-D-ribosyl)anthranilate + diphosphate = 5-phospho-alpha-D-ribose 1-diphosphate + anthranilate [RHEA:11768]
Step 3 of 5: phosphoribosylanthranilate isomerase (EC 5.3.1.24). Genes: trpF (EUU22_21950, A0A4Q2SIR0)
  N-(5-phospho-beta-D-ribosyl)anthranilate = 1-(2-carboxyphenylamino)-1-deoxy-D-ribulose 5-phosphate [RHEA:21540]
Step 4 of 5: indole-3-glycerol-phosphate synthase (EC 4.1.1.48). Genes: trpC (EUU22_04935, A0A4Q2TI73)
  1-(2-carboxyphenylamino)-1-deoxy-D-ribulose 5-phosphate + H(+) = (1S,2R)-1-C-(indol-3-yl)glycerol 3-phosphate + CO2 + H2O [RHEA:23476]
Step 5 of 5: tryptophan synthase (EC 4.2.1.20). Genes: trpB (EUU22_21955, A0A4Q2SHM6), trpA (EUU22_21960, A0A4Q2SIB4)
  (1S,2R)-1-C-(indol-3-yl)glycerol 3-phosphate + L-serine = D-glyceraldehyde 3-phosphate + L-tryptophan + H2O [RHEA:10532]
